Vesicle trafficking > post-Golgi trafficking > clathrin coated vesicle (CCV) machinery > AP-4 vacuole cargo adaptor complex > large subunit epsilon (AP4E)
Tarenaya hassleriana, MapMan bin assignment (PLAZA 5.0)

Identifier: 22.3.1.5.1
Parent bin: Vesicle trafficking > post-Golgi trafficking > clathrin coated vesicle (CCV) machinery > AP-4 vacuole cargo adaptor complex

Genes assigned to this bin (2):
- THA.LOC104798531
- THA.LOC104814388
